Organism: Candidatus Protofrankia californiensis. Proteins placed by automatic annotation (unreviewed entries).

Other members. Genes: crtB (FDG2_1761, A0A1C3NWA6)

Pathway: phytoene biosynthesis (carotenoid biosynthesis) in Candidatus Protofrankia californiensis.
